Fatty acid biosynthesis - Mariniplasma anaerobium
KEGG pathway manr00061
Organism: Mariniplasma anaerobium (Prokaryotes > Bacteria > Mycoplasmatota > Mariniplasma)
Derived from the reference map by orthology, which does not show that the pathway is active here.
Class: Metabolism > Lipid metabolism

## Fatty acid biosynthesis, elongation (module M00083, complete in this genome)
1) Acetyl-[acyl-carrier protein] + Malonyl-[acyl-carrier protein] => Acetoacetyl-[acp]. Acetyl-[acyl-carrier protein] + Malonyl-[acyl-carrier protein] <=> Acetoacetyl-[acp] + CO2 + Acyl-carrier protein (R04355, EC 2.3.1.179). Catalysed by 3-oxoacyl-[acyl-carrier-protein] synthase II: fabF (MPAN_011910).
2) Acetoacetyl-[acp] <=> (3R)-3-Hydroxybutanoyl-[acyl-carrier protein]. (3R)-3-Hydroxybutanoyl-[acyl-carrier protein] + NADP+ <=> Acetoacetyl-[acp] + NADPH + H+ (R04533, EC 1.1.1.100). Catalysed by 3-oxoacyl-[acyl-carrier protein] reductase: MPAN_009110, fabG_2 (MPAN_011920).
3) (3R)-3-Hydroxybutanoyl-[acyl-carrier protein] <=> But-2-enoyl-[acyl-carrier protein]. (3R)-3-Hydroxybutanoyl-[acyl-carrier protein] <=> But-2-enoyl-[acyl-carrier protein] + H2O (R04428, EC 4.2.1.59). Catalysed by 3-hydroxyacyl-[acyl-carrier-protein] dehydratase: fabZ (MPAN_011900).
4) But-2-enoyl-[acyl-carrier protein] <=> Butyryl-[acp]. Butyryl-[acp] + NAD+ <=> But-2-enoyl-[acyl-carrier protein] + NADH + H+ (R04429, EC 1.3.1.9). Catalysed by enoyl-[acyl-carrier protein] reductase / trans-2-enoyl-CoA reductase (NAD+): fabV (MPAN_010960); enoyl-[acyl-carrier protein] reductase II: MPAN_011940.
5) Butyryl-[acp] + Malonyl-[acyl-carrier protein] => 3-Oxohexanoyl-[acp]. Butyryl-[acp] + Malonyl-[acyl-carrier protein] <=> 3-Oxohexanoyl-[acp] + CO2 + Acyl-carrier protein (R04952, EC 2.3.1.179). Catalysed by 3-oxoacyl-[acyl-carrier-protein] synthase II: fabF.
6) 3-Oxohexanoyl-[acp] <=> (3R)-3-Hydroxyhexanoyl-[acyl-carrier protein]. (3R)-3-Hydroxyhexanoyl-[acyl-carrier protein] + NADP+ <=> 3-Oxohexanoyl-[acp] + NADPH + H+ (R04953, EC 1.1.1.100). Catalysed by 3-oxoacyl-[acyl-carrier protein] reductase: MPAN_009110, fabG_2.
7) (3R)-3-Hydroxyhexanoyl-[acyl-carrier protein] <=> trans-Hex-2-enoyl-[acp]. (3R)-3-Hydroxyhexanoyl-[acyl-carrier protein] <=> trans-Hex-2-enoyl-[acp] + H2O (R04954, EC 4.2.1.59). Catalysed by 3-hydroxyacyl-[acyl-carrier-protein] dehydratase: fabZ.
8) trans-Hex-2-enoyl-[acp] <=> Hexanoyl-[acp]. Hexanoyl-[acp] + NAD+ <=> trans-Hex-2-enoyl-[acp] + NADH + H+ (R04955, EC 1.3.1.9). Catalysed by enoyl-[acyl-carrier protein] reductase / trans-2-enoyl-CoA reductase (NAD+): fabV; enoyl-[acyl-carrier protein] reductase II: MPAN_011940.
9) Hexanoyl-[acp] + Malonyl-[acyl-carrier protein] => 3-Oxooctanoyl-[acp]. Hexanoyl-[acp] + Malonyl-[acyl-carrier protein] <=> 3-Oxooctanoyl-[acp] + CO2 + Acyl-carrier protein (R04957, EC 2.3.1.179). Catalysed by 3-oxoacyl-[acyl-carrier-protein] synthase II: fabF.
10) 3-Oxooctanoyl-[acp] <=> (3R)-3-Hydroxyoctanoyl-[acyl-carrier protein]. (3R)-3-Hydroxyoctanoyl-[acyl-carrier protein] + NADP+ <=> 3-Oxooctanoyl-[acp] + NADPH + H+ (R04536, EC 1.1.1.100). Catalysed by 3-oxoacyl-[acyl-carrier protein] reductase: MPAN_009110, fabG_2.
11) (3R)-3-Hydroxyoctanoyl-[acyl-carrier protein] <=> trans-Oct-2-enoyl-[acp]. (3R)-3-Hydroxyoctanoyl-[acyl-carrier protein] <=> trans-Oct-2-enoyl-[acp] + H2O (R04537, EC 4.2.1.59). Catalysed by 3-hydroxyacyl-[acyl-carrier-protein] dehydratase: fabZ.
12) trans-Oct-2-enoyl-[acp] <=> Octanoyl-[acp]. Octanoyl-[acp] + NAD+ <=> trans-Oct-2-enoyl-[acp] + NADH + H+ (R04958, EC 1.3.1.9). Catalysed by enoyl-[acyl-carrier protein] reductase / trans-2-enoyl-CoA reductase (NAD+): fabV; enoyl-[acyl-carrier protein] reductase II: MPAN_011940.
13) Octanoyl-[acp] + Malonyl-[acyl-carrier protein] => 3-Oxodecanoyl-[acp]. Octanoyl-[acp] + Malonyl-[acyl-carrier protein] <=> 3-Oxodecanoyl-[acp] + CO2 + Acyl-carrier protein (R04960, EC 2.3.1.179). Catalysed by 3-oxoacyl-[acyl-carrier-protein] synthase II: fabF.
14) 3-Oxodecanoyl-[acp] <=> (3R)-3-Hydroxydecanoyl-[acyl-carrier protein]. (3R)-3-Hydroxydecanoyl-[acyl-carrier protein] + NADP+ <=> 3-Oxodecanoyl-[acp] + NADPH (R04534, EC 1.1.1.100). Catalysed by 3-oxoacyl-[acyl-carrier protein] reductase: MPAN_009110, fabG_2.
15) (3R)-3-Hydroxydecanoyl-[acyl-carrier protein] <=> trans-Dec-2-enoyl-[acp]. (3R)-3-Hydroxydecanoyl-[acyl-carrier protein] <=> trans-Dec-2-enoyl-[acp] + H2O (R04535, EC 4.2.1.59). Catalysed by 3-hydroxyacyl-[acyl-carrier-protein] dehydratase: fabZ.
16) trans-Dec-2-enoyl-[acp] <=> Decanoyl-[acp]. Decanoyl-[acp] + NAD+ <=> trans-Dec-2-enoyl-[acp] + NADH + H+ (R04961, EC 1.3.1.9). Catalysed by enoyl-[acyl-carrier protein] reductase / trans-2-enoyl-CoA reductase (NAD+): fabV; enoyl-[acyl-carrier protein] reductase II: MPAN_011940.
17) Decanoyl-[acp] + Malonyl-[acyl-carrier protein] => 3-Oxododecanoyl-[acp]. Decanoyl-[acp] + Malonyl-[acyl-carrier protein] <=> 3-Oxododecanoyl-[acp] + CO2 + Acyl-carrier protein (R04963, EC 2.3.1.179). Catalysed by 3-oxoacyl-[acyl-carrier-protein] synthase II: fabF.
18) 3-Oxododecanoyl-[acp] <=> (3R)-3-Hydroxydodecanoyl-[acyl-carrier protein]. (3R)-3-Hydroxydodecanoyl-[acyl-carrier protein] + NADP+ <=> 3-Oxododecanoyl-[acp] + NADPH + H+ (R04964, EC 1.1.1.100). Catalysed by 3-oxoacyl-[acyl-carrier protein] reductase: MPAN_009110, fabG_2.
19) (3R)-3-Hydroxydodecanoyl-[acyl-carrier protein] <=> trans-Dodec-2-enoyl-[acp]. (3R)-3-Hydroxydodecanoyl-[acyl-carrier protein] <=> trans-Dodec-2-enoyl-[acp] + H2O (R04965, EC 4.2.1.59). Catalysed by 3-hydroxyacyl-[acyl-carrier-protein] dehydratase: fabZ.
20) trans-Dodec-2-enoyl-[acp] <=> Dodecanoyl-[acyl-carrier protein]. Dodecanoyl-[acyl-carrier protein] + NAD+ <=> trans-Dodec-2-enoyl-[acp] + NADH + H+ (R04724, EC 1.3.1.9). Catalysed by enoyl-[acyl-carrier protein] reductase / trans-2-enoyl-CoA reductase (NAD+): fabV; enoyl-[acyl-carrier protein] reductase II: MPAN_011940.
21) Dodecanoyl-[acyl-carrier protein] + Malonyl-[acyl-carrier protein] => 3-Oxotetradecanoyl-[acp]. Dodecanoyl-[acyl-carrier protein] + Malonyl-[acyl-carrier protein] <=> 3-Oxotetradecanoyl-[acp] + CO2 + Acyl-carrier protein (R04726, EC 2.3.1.179). Catalysed by 3-oxoacyl-[acyl-carrier-protein] synthase II: fabF.
22) 3-Oxotetradecanoyl-[acp] <=> (3R)-3-Hydroxytetradecanoyl-[acyl-carrier protein]. (3R)-3-Hydroxytetradecanoyl-[acyl-carrier protein] + NADP+ <=> 3-Oxotetradecanoyl-[acp] + NADPH + H+ (R04566, EC 1.1.1.100). Catalysed by 3-oxoacyl-[acyl-carrier protein] reductase: MPAN_009110, fabG_2.
23) (3R)-3-Hydroxytetradecanoyl-[acyl-carrier protein] <=> trans-Tetradec-2-enoyl-[acp]. (3R)-3-Hydroxytetradecanoyl-[acyl-carrier protein] <=> trans-Tetradec-2-enoyl-[acp] + H2O (R04568, EC 4.2.1.59). Catalysed by 3-hydroxyacyl-[acyl-carrier-protein] dehydratase: fabZ.
24) trans-Tetradec-2-enoyl-[acp] <=> Tetradecanoyl-[acp]. Tetradecanoyl-[acp] + NAD+ <=> trans-Tetradec-2-enoyl-[acp] + NADH + H+ (R04966, EC 1.3.1.9). Catalysed by enoyl-[acyl-carrier protein] reductase / trans-2-enoyl-CoA reductase (NAD+): fabV; enoyl-[acyl-carrier protein] reductase II: MPAN_011940.
25) Tetradecanoyl-[acp] + Malonyl-[acyl-carrier protein] => 3-Oxohexadecanoyl-[acp]. Tetradecanoyl-[acp] + Malonyl-[acyl-carrier protein] <=> 3-Oxohexadecanoyl-[acp] + CO2 + Acyl-carrier protein (R04968, EC 2.3.1.179). Catalysed by 3-oxoacyl-[acyl-carrier-protein] synthase II: fabF.
26) 3-Oxohexadecanoyl-[acp] <=> (3R)-3-Hydroxypalmitoyl-[acyl-carrier protein]. (3R)-3-Hydroxypalmitoyl-[acyl-carrier protein] + NADP+ <=> 3-Oxohexadecanoyl-[acp] + NADPH + H+ (R04543, EC 1.1.1.100). Catalysed by 3-oxoacyl-[acyl-carrier protein] reductase: MPAN_009110, fabG_2.
27) (3R)-3-Hydroxypalmitoyl-[acyl-carrier protein] <=> trans-Hexadec-2-enoyl-[acp]. (3R)-3-Hydroxypalmitoyl-[acyl-carrier protein] <=> trans-Hexadec-2-enoyl-[acp] + H2O (R04544, EC 4.2.1.59). Catalysed by 3-hydroxyacyl-[acyl-carrier-protein] dehydratase: fabZ.
28) trans-Hexadec-2-enoyl-[acp] <=> Hexadecanoyl-[acp]. Hexadecanoyl-[acp] + NAD+ <=> trans-Hexadec-2-enoyl-[acp] + NADH + H+ (R04969, EC 1.3.1.9). Catalysed by enoyl-[acyl-carrier protein] reductase / trans-2-enoyl-CoA reductase (NAD+): fabV; enoyl-[acyl-carrier protein] reductase II: MPAN_011940.

## Fatty acid biosynthesis, initiation (module M00082, complete in this genome)
1) Acetyl-CoA <=> Malonyl-CoA. ATP + Acetyl-CoA + HCO3- <=> ADP + Orthophosphate + Malonyl-CoA (R00742, EC 6.4.1.2). Catalysed by acetyl-CoA carboxylase, biotin carboxylase subunit: accC (MPAN_011980); acetyl-CoA carboxylase carboxyl transferase subunit alpha: accA (MPAN_011960); acetyl-CoA carboxylase carboxyl transferase subunit beta: accD (MPAN_011970); acetyl-CoA carboxylase biotin carboxyl carrier protein: accB (MPAN_011990).
2) Malonyl-CoA => Malonyl-[acyl-carrier protein]. Malonyl-CoA + Acyl-carrier protein <=> CoA + Malonyl-[acyl-carrier protein] (R01626, EC 2.3.1.39). Catalysed by [acyl-carrier-protein] S-malonyltransferase: fabD (MPAN_011930).
3) From the substrate of step 1: Acetyl-CoA => Acetyl-[acyl-carrier protein]. Reaction R01624. No gene is listed for this step.
4) Acetyl-[acyl-carrier protein] + Malonyl-[acyl-carrier protein] => Acetoacetyl-[acp]. Reaction R04355 (fabF), as in step 1 of module M00083.
* Alternative to steps 3-4: Acetyl-CoA + Malonyl-[acyl-carrier protein] => Acetoacetyl-[acp]. Acetyl-CoA + Malonyl-[acyl-carrier protein] <=> Acetoacetyl-[acp] + CoA + CO2 (R10707, EC 2.3.1.180). Catalysed by 3-oxoacyl-[acyl-carrier-protein] synthase III: fabH_1 (MPAN_009100), fabH_2 (MPAN_011950).

## Further reactions
* Acyl-[acyl-carrier protein] + Malonyl-[acyl-carrier protein] => 3-Oxoacyl-[acyl-carrier protein]. Acyl-[acyl-carrier protein] + Malonyl-[acyl-carrier protein] <=> 3-Oxoacyl-[acyl-carrier protein] + CO2 + Acyl-carrier protein (R02768, EC 2.3.1.179). Catalysed by 3-oxoacyl-[acyl-carrier-protein] synthase II: fabF.
* 3-Oxoacyl-[acyl-carrier protein] <=> (3R)-3-Hydroxyacyl-[acyl-carrier protein]. (3R)-3-Hydroxyacyl-[acyl-carrier protein] + NADP+ <=> 3-Oxoacyl-[acyl-carrier protein] + NADPH + H+ (R02767, EC 1.1.1.100). Catalysed by 3-oxoacyl-[acyl-carrier protein] reductase: MPAN_009110, fabG_2.
* (3R)-3-Hydroxyacyl-[acyl-carrier protein] <=> trans-2,3-Dehydroacyl-[acyl-carrier protein]. (3R)-3-Hydroxyacyl-[acyl-carrier protein] <=> trans-2,3-Dehydroacyl-[acyl-carrier protein] + H2O (R10208, EC 4.2.1.59). Catalysed by 3-hydroxyacyl-[acyl-carrier-protein] dehydratase: fabZ.
* trans-2,3-Dehydroacyl-[acyl-carrier protein] <=> Acyl-[acyl-carrier protein]. Acyl-[acyl-carrier protein] + NAD+ <=> trans-2,3-Dehydroacyl-[acyl-carrier protein] + NADH + H+ (R01403, EC 1.3.1.9). Catalysed by enoyl-[acyl-carrier protein] reductase / trans-2-enoyl-CoA reductase (NAD+): fabV; enoyl-[acyl-carrier protein] reductase II: MPAN_011940.
* Hexadecanoyl-[acp] + Malonyl-[acyl-carrier protein] => 3-Oxostearoyl-[acp]. Hexadecanoyl-[acp] + Malonyl-[acyl-carrier protein] <=> 3-Oxostearoyl-[acp] + Acyl-carrier protein + CO2 (R07762, EC 2.3.1.179). Catalysed by 3-oxoacyl-[acyl-carrier-protein] synthase II: fabF.
* 3-Oxostearoyl-[acp] <=> (3R)-3-Hydroxyoctadecanoyl-[acyl-carrier protein]. 3-Oxostearoyl-[acp] + NADPH + H+ <=> (3R)-3-Hydroxyoctadecanoyl-[acyl-carrier protein] + NADP+ (R07763, EC 1.1.1.100). Catalysed by 3-oxoacyl-[acyl-carrier protein] reductase: MPAN_009110, fabG_2.
* (3R)-3-Hydroxyoctadecanoyl-[acyl-carrier protein] <=> (2E)-Octadecenoyl-[acp]. (3R)-3-Hydroxyoctadecanoyl-[acyl-carrier protein] <=> (2E)-Octadecenoyl-[acp] + H2O (R07764, EC 2.3.1.-, 4.2.1.-). Catalysed by 3-hydroxyacyl-[acyl-carrier-protein] dehydratase: fabZ.
* (2E)-Octadecenoyl-[acp] <=> Octadecanoyl-[acyl-carrier protein]. (2E)-Octadecenoyl-[acp] + NADH + H+ <=> Octadecanoyl-[acyl-carrier protein] + NAD+ (R07765, EC 1.3.1.9). Catalysed by enoyl-[acyl-carrier protein] reductase II: MPAN_011940.

## Other genes on the map
* acpP (MPAN_013200): acyl carrier protein [K02078]

## Modules complete in this genome
* Fatty acid biosynthesis, initiation (M00082)
* Fatty acid biosynthesis, elongation (M00083)
